Organism: Vaccinium macrocarpon
Source: MapMan bin assignment (PLAZA 5.0)

Subgroup 1 (2):
vmacro20137, vmacro03086

Subgroup 2 (10):
vmacro01224, vmacro16316, vmacro20282, vmacro00880, vmacro00879, vmacro04436, vmacro20283, vmacro02080, vmacro04435, vmacro12345

Nucleotide exchange factor (1):
vmacro20176

Nucleotide exchange factor (5):
vmacro02943, vmacro06723, vmacro09858, vmacro22744, vmacro22745

MapMan bin: Protein homeostasis > protein quality control > cytosolic  Hsp70 chaperone system
Identifier: 19.1.5
Parent bin: Protein homeostasis > protein quality control
Child terms with annotated genes: Protein homeostasis > protein quality control > cytosolic  Hsp70 chaperone system > chaperone (Hsp70) (2); Protein homeostasis > protein quality control > cytosolic  Hsp70 chaperone system > co-chaperone (Hsp40) (10); Protein homeostasis > protein quality control > cytosolic  Hsp70 chaperone system > nucleotide exchange factor (FES1) (1); Protein homeostasis > protein quality control > cytosolic  Hsp70 chaperone system > nucleotide exchange factor (BAG) (5)
